Organism: Acinetobacter marinus. Proteins placed by automatic annotation (unreviewed entries).

Member: anhydro-N-acetylmuramic acid kinase (EC 2.7.1.170). Genes: anmK (SAMN05421749_11418, A0A1G6PC92)
  1,6-anhydro-N-acetyl-beta-muramate + ATP + H2O = N-acetyl-D-muramate 6-phosphate + ADP + H(+) [RHEA:24952]
Member: UDP-N-acetylmuramate L-alanyl-gamma-D-glutamyl-meso-2,6-diaminoheptanedioate ligase (EC 6.3.2.45). Genes: mpl (SAMN05421749_10871, A0A1G6N015)
  UDP-N-acetyl-alpha-D-muramate + L-alanyl-gamma-D-glutamyl-meso-2,6-diaminopimelate + ATP = UDP-N-acetyl-alpha-D-muramoyl-L-alanyl-gamma-D-glutamyl-meso-2,6-diaminopimelate + ADP + phosphate + H(+) [RHEA:29563]
Other members. Genes: nagZ (SAMN05421749_104126, A0A1G6KNP4)

Pathway: peptidoglycan recycling (cell wall biogenesis) in Acinetobacter marinus.
